One subsystem of Photobacterium_phosphoreum_A12_bc58__testmultiplegenomes.RAST.fbamodel (TheMEMOLab/SalmonMicrobialGenomeAtlas_SMGA), a genome-scale metabolic model of Photobacterium phosphoreum: 153 reactions and 301 genes (part 1 of 2).
The model file names no subsystems; reactions are grouped by the subsystem or pathway that their identifiers have in BiGG, VMH, KEGG or MetaCyc, so a group may be only a fragment of its pathway.

reaction | equation | compartment | EC | gene rule | PMID
Transport of dicarboxylates extracellular | H+ [extracellular_0] + Fumarate [extracellular_0] ⇌ H+ [cytosol_0] + Fumarate [cytosol_0] | several | 2.A.56.-.- | Photobacterium_phosphoreum_A12_bc58__testmultiplegenomes.RAST.CDS.2896 or (Photobacterium_phosphoreum_A12_bc58__testmultiplegenomes.RAST.CDS.858 or Photobacterium_phosphoreum_A12_bc58__testmultiplegenomes.RAST.CDS.857) | -
hydrogenase (ubiquinone-8: 2 protons) (periplasm) | 2 H+ [cytosol_0] + H2 [cytosol_0] + Ubiquinone-8 [cytosol_0] → 2 H+ [extracellular_0] + Ubiquinol-8 [cytosol_0] | several | 1.18.99.1 | Photobacterium_phosphoreum_A12_bc58__testmultiplegenomes.RAST.CDS.3769 and Photobacterium_phosphoreum_A12_bc58__testmultiplegenomes.RAST.CDS.3767 and Photobacterium_phosphoreum_A12_bc58__testmultiplegenomes.RAST.CDS.3768 and (Photobacterium_phosphoreum_A12_bc58__testmultiplegenomes.RAST.CDS.1560 or Photobacterium_phosphoreum_A12_bc58__testmultiplegenomes.RAST.CDS.1745 or Photobacterium_phosphoreum_A12_bc58__testmultiplegenomes.RAST.CDS.1747 or Photobacterium_phosphoreum_A12_bc58__testmultiplegenomes.RAST.CDS.1559 or Photobacterium_phosphoreum_A12_bc58__testmultiplegenomes.RAST.CDS.1746) and Photobacterium_phosphoreum_A12_bc58__testmultiplegenomes.RAST.CDS.3766 | -
NAD(P) transhydrogenase (periplasm) | NADH [cytosol_0] + NADP [cytosol_0] + 2 H+ [extracellular_0] → NAD [cytosol_0] + NADPH [cytosol_0] + 2 H+ [cytosol_0] | several | 1.6.1.1 | (Photobacterium_phosphoreum_A12_bc58__testmultiplegenomes.RAST.CDS.4832 or Photobacterium_phosphoreum_A12_bc58__testmultiplegenomes.RAST.CDS.4833) or Photobacterium_phosphoreum_A12_bc58__testmultiplegenomes.RAST.CDS.4831 or (Photobacterium_phosphoreum_A12_bc58__testmultiplegenomes.RAST.CDS.4833 or Photobacterium_phosphoreum_A12_bc58__testmultiplegenomes.RAST.CDS.4832) or (Photobacterium_phosphoreum_A12_bc58__testmultiplegenomes.RAST.CDS.793 or Photobacterium_phosphoreum_A12_bc58__testmultiplegenomes.RAST.CDS.794) | -
Ammonia transport via diffusion | NH3 [extracellular_0] ⇌ NH3 [cytosol_0] | several | - | Photobacterium_phosphoreum_A12_bc58__testmultiplegenomes.RAST.CDS.161 or Photobacterium_phosphoreum_A12_bc58__testmultiplegenomes.RAST.CDS.160 | -
phosphate transporting ATPase | H2O [cytosol_0] + ATP [cytosol_0] + Phosphate [extracellular_0] → ADP [cytosol_0] + 2 Phosphate [cytosol_0] + H+ [cytosol_0] | several | 3.6.3.27, 3.A.1.7.-, 7.3.2.1 | (Photobacterium_phosphoreum_A12_bc58__testmultiplegenomes.RAST.CDS.2746 or Photobacterium_phosphoreum_A12_bc58__testmultiplegenomes.RAST.CDS.4861 or Photobacterium_phosphoreum_A12_bc58__testmultiplegenomes.RAST.CDS.1292) or (Photobacterium_phosphoreum_A12_bc58__testmultiplegenomes.RAST.CDS.1298 or Photobacterium_phosphoreum_A12_bc58__testmultiplegenomes.RAST.CDS.2748 or Photobacterium_phosphoreum_A12_bc58__testmultiplegenomes.RAST.CDS.2747) or (Photobacterium_phosphoreum_A12_bc58__testmultiplegenomes.RAST.CDS.1302 or Photobacterium_phosphoreum_A12_bc58__testmultiplegenomes.RAST.CDS.2750) or (Photobacterium_phosphoreum_A12_bc58__testmultiplegenomes.RAST.CDS.1301 or Photobacterium_phosphoreum_A12_bc58__testmultiplegenomes.RAST.CDS.1300 or Photobacterium_phosphoreum_A12_bc58__testmultiplegenomes.RAST.CDS.2749 or Photobacterium_phosphoreum_A12_bc58__testmultiplegenomes.RAST.CDS.1299) | -
acetate reversible transport via proton symport | Acetate [extracellular_0] + H+ [extracellular_0] ⇌ Acetate [cytosol_0] + H+ [cytosol_0] | several | 2.A.1.13.- | Photobacterium_phosphoreum_A12_bc58__testmultiplegenomes.RAST.CDS.1877 or Photobacterium_phosphoreum_A12_bc58__testmultiplegenomes.RAST.CDS.1878 | -
NADH dehydrogenase (ubiquinone-8 & 3.5 protons) | NADH [cytosol_0] + 4.5 H+ [cytosol_0] + Ubiquinone-8 [cytosol_0] → NAD [cytosol_0] + 3.5 H+ [extracellular_0] + Ubiquinol-8 [cytosol_0] | several | 1.6.5.3 | Photobacterium_phosphoreum_A12_bc58__testmultiplegenomes.RAST.CDS.4430 and (Photobacterium_phosphoreum_A12_bc58__testmultiplegenomes.RAST.CDS.4443 or Photobacterium_phosphoreum_A12_bc58__testmultiplegenomes.RAST.CDS.4442) and Photobacterium_phosphoreum_A12_bc58__testmultiplegenomes.RAST.CDS.4441 and Photobacterium_phosphoreum_A12_bc58__testmultiplegenomes.RAST.CDS.4432 and (Photobacterium_phosphoreum_A12_bc58__testmultiplegenomes.RAST.CDS.4438 or Photobacterium_phosphoreum_A12_bc58__testmultiplegenomes.RAST.CDS.4437) and Photobacterium_phosphoreum_A12_bc58__testmultiplegenomes.RAST.CDS.4431 and Photobacterium_phosphoreum_A12_bc58__testmultiplegenomes.RAST.CDS.4436 and Photobacterium_phosphoreum_A12_bc58__testmultiplegenomes.RAST.CDS.4444 and (Photobacterium_phosphoreum_A12_bc58__testmultiplegenomes.RAST.CDS.4435 or Photobacterium_phosphoreum_A12_bc58__testmultiplegenomes.RAST.CDS.4434) and Photobacterium_phosphoreum_A12_bc58__testmultiplegenomes.RAST.CDS.4439 and (Photobacterium_phosphoreum_A12_bc58__testmultiplegenomes.RAST.CDS.4445 or Photobacterium_phosphoreum_A12_bc58__testmultiplegenomes.RAST.CDS.4446) and Photobacterium_phosphoreum_A12_bc58__testmultiplegenomes.RAST.CDS.4440 and Photobacterium_phosphoreum_A12_bc58__testmultiplegenomes.RAST.CDS.4432 and Photobacterium_phosphoreum_A12_bc58__testmultiplegenomes.RAST.CDS.4433 | -
L-lactate reversible transport via proton symport | H+ [extracellular_0] + L-Lactate [extracellular_0] ⇌ H+ [cytosol_0] + L-Lactate [cytosol_0] | several | - | Photobacterium_phosphoreum_A12_bc58__testmultiplegenomes.RAST.CDS.1963 | -
Inorganic phosphate transporter | Phosphate [cytosol_0] + H+ [cytosol_0] → Phosphate [extracellular_0] + H+ [extracellular_0] | several | 2.A.20.-.- | Photobacterium_phosphoreum_A12_bc58__testmultiplegenomes.RAST.CDS.1019 or Photobacterium_phosphoreum_A12_bc58__testmultiplegenomes.RAST.CDS.1018 | -
Nitrate reductase (Menaquinol-8) (periplasm) | 2 H+ [cytosol_0] + Nitrate [cytosol_0] + Menaquinol 8 [cytosol_0] → H2O [cytosol_0] + 2 H+ [extracellular_0] + Nitrite [cytosol_0] + Menaquinone 8 [cytosol_0] | several | - | (Photobacterium_phosphoreum_A12_bc58__testmultiplegenomes.RAST.CDS.1595 or Photobacterium_phosphoreum_A12_bc58__testmultiplegenomes.RAST.CDS.1596) or (Photobacterium_phosphoreum_A12_bc58__testmultiplegenomes.RAST.CDS.1599 or Photobacterium_phosphoreum_A12_bc58__testmultiplegenomes.RAST.CDS.2677) | -
Nitrate reductase (Ubiquinol-8) (periplasm) | 2 H+ [cytosol_0] + Nitrate [cytosol_0] + Ubiquinol-8 [cytosol_0] → H2O [cytosol_0] + 2 H+ [extracellular_0] + Nitrite [cytosol_0] + Ubiquinone-8 [cytosol_0] | several | 1.7.99.4 | (Photobacterium_phosphoreum_A12_bc58__testmultiplegenomes.RAST.CDS.1427 and Photobacterium_phosphoreum_A12_bc58__testmultiplegenomes.RAST.CDS.1428) or (Photobacterium_phosphoreum_A12_bc58__testmultiplegenomes.RAST.CDS.1596 or Photobacterium_phosphoreum_A12_bc58__testmultiplegenomes.RAST.CDS.1595) | -
Transport of a ketoglutarate extracellular | 2-Oxoglutarate [extracellular_0] + H+ [extracellular_0] ⇌ 2-Oxoglutarate [cytosol_0] + H+ [cytosol_0] | several | 2.A.1.6.- | Photobacterium_phosphoreum_A12_bc58__testmultiplegenomes.RAST.CDS.3455 | -
D glucose transport via PEP Pyr PTS | D-Glucose [extracellular_0] + Phosphoenolpyruvate [cytosol_0] → Pyruvate [cytosol_0] + D-glucose-6-phosphate [cytosol_0] | several | - | (Photobacterium_phosphoreum_A12_bc58__testmultiplegenomes.RAST.CDS.1435 or Photobacterium_phosphoreum_A12_bc58__testmultiplegenomes.RAST.CDS.4013) or (Photobacterium_phosphoreum_A12_bc58__testmultiplegenomes.RAST.CDS.835 or Photobacterium_phosphoreum_A12_bc58__testmultiplegenomes.RAST.CDS.836 or Photobacterium_phosphoreum_A12_bc58__testmultiplegenomes.RAST.CDS.2864 or Photobacterium_phosphoreum_A12_bc58__testmultiplegenomes.RAST.CDS.4633 or Photobacterium_phosphoreum_A12_bc58__testmultiplegenomes.RAST.CDS.837) or Photobacterium_phosphoreum_A12_bc58__testmultiplegenomes.RAST.CDS.1434 or Photobacterium_phosphoreum_A12_bc58__testmultiplegenomes.RAST.CDS.4593 or Photobacterium_phosphoreum_A12_bc58__testmultiplegenomes.RAST.CDS.1436 or (Photobacterium_phosphoreum_A12_bc58__testmultiplegenomes.RAST.CDS.4633 or Photobacterium_phosphoreum_A12_bc58__testmultiplegenomes.RAST.CDS.837 or Photobacterium_phosphoreum_A12_bc58__testmultiplegenomes.RAST.CDS.836 or Photobacterium_phosphoreum_A12_bc58__testmultiplegenomes.RAST.CDS.835 or Photobacterium_phosphoreum_A12_bc58__testmultiplegenomes.RAST.CDS.2864) | -
salicin transport via PEP:Pyr PTS | Phosphoenolpyruvate [cytosol_0] + Salicin [extracellular_0] ⇌ Pyruvate [cytosol_0] + Salicin-6P [cytosol_0] | several | - | Photobacterium_phosphoreum_A12_bc58__testmultiplegenomes.RAST.CDS.4013 or Photobacterium_phosphoreum_A12_bc58__testmultiplegenomes.RAST.CDS.1435 | -
D-glucosamine transport via PEP:Pyr PTS | Phosphoenolpyruvate [cytosol_0] + GLUM [extracellular_0] ⇌ Pyruvate [cytosol_0] + D-Glucosamine phosphate [cytosol_0] | several | - | Photobacterium_phosphoreum_A12_bc58__testmultiplegenomes.RAST.CDS.4013 or Photobacterium_phosphoreum_A12_bc58__testmultiplegenomes.RAST.CDS.1435 | -
D-fructose transport via PEP:Pyr PTS | Phosphoenolpyruvate [cytosol_0] + D-Fructose [extracellular_0] ⇌ Pyruvate [cytosol_0] + D-fructose-1-phosphate [cytosol_0] | several | - | Photobacterium_phosphoreum_A12_bc58__testmultiplegenomes.RAST.CDS.2107 or (Photobacterium_phosphoreum_A12_bc58__testmultiplegenomes.RAST.CDS.1435 or Photobacterium_phosphoreum_A12_bc58__testmultiplegenomes.RAST.CDS.4013) or Photobacterium_phosphoreum_A12_bc58__testmultiplegenomes.RAST.CDS.2107 or (Photobacterium_phosphoreum_A12_bc58__testmultiplegenomes.RAST.CDS.2110 or Photobacterium_phosphoreum_A12_bc58__testmultiplegenomes.RAST.CDS.2109) or (Photobacterium_phosphoreum_A12_bc58__testmultiplegenomes.RAST.CDS.3962 or Photobacterium_phosphoreum_A12_bc58__testmultiplegenomes.RAST.CDS.2109 or Photobacterium_phosphoreum_A12_bc58__testmultiplegenomes.RAST.CDS.2110) | -
mannitol transport via PEP:Pyr PTS | Phosphoenolpyruvate [cytosol_0] + D-Mannitol [extracellular_0] ⇌ Pyruvate [cytosol_0] + D-mannitol-1-phosphate [cytosol_0] | several | - | Photobacterium_phosphoreum_A12_bc58__testmultiplegenomes.RAST.CDS.4013 or Photobacterium_phosphoreum_A12_bc58__testmultiplegenomes.RAST.CDS.1435 | -
maltose transport via PEP:Pyr PTS | Phosphoenolpyruvate [cytosol_0] + Maltose [extracellular_0] ⇌ Pyruvate [cytosol_0] + maltose-6-phosphate [cytosol_0] | several | - | (Photobacterium_phosphoreum_A12_bc58__testmultiplegenomes.RAST.CDS.1435 or Photobacterium_phosphoreum_A12_bc58__testmultiplegenomes.RAST.CDS.4013) or (Photobacterium_phosphoreum_A12_bc58__testmultiplegenomes.RAST.CDS.836 or Photobacterium_phosphoreum_A12_bc58__testmultiplegenomes.RAST.CDS.835 or Photobacterium_phosphoreum_A12_bc58__testmultiplegenomes.RAST.CDS.2864 or Photobacterium_phosphoreum_A12_bc58__testmultiplegenomes.RAST.CDS.4633 or Photobacterium_phosphoreum_A12_bc58__testmultiplegenomes.RAST.CDS.837) or (Photobacterium_phosphoreum_A12_bc58__testmultiplegenomes.RAST.CDS.836 or Photobacterium_phosphoreum_A12_bc58__testmultiplegenomes.RAST.CDS.835 or Photobacterium_phosphoreum_A12_bc58__testmultiplegenomes.RAST.CDS.2864 or Photobacterium_phosphoreum_A12_bc58__testmultiplegenomes.RAST.CDS.4633 or Photobacterium_phosphoreum_A12_bc58__testmultiplegenomes.RAST.CDS.837) | -
sucrose transport via PEP:Pyr PTS | Phosphoenolpyruvate [cytosol_0] + Sucrose [extracellular_0] ⇌ Pyruvate [cytosol_0] + 6-Phosphosucrose [cytosol_0] | several | - | Photobacterium_phosphoreum_A12_bc58__testmultiplegenomes.RAST.CDS.4013 or Photobacterium_phosphoreum_A12_bc58__testmultiplegenomes.RAST.CDS.1435 | -
Galactitol transport via PEP:Pyr PTS | Phosphoenolpyruvate [cytosol_0] + Dulcose [extracellular_0] ⇌ Pyruvate [cytosol_0] + Galactitol 1-phosphate [cytosol_0] | several | - | Photobacterium_phosphoreum_A12_bc58__testmultiplegenomes.RAST.CDS.1435 or Photobacterium_phosphoreum_A12_bc58__testmultiplegenomes.RAST.CDS.4013 | -
N-Acetyl-D-glucosamine transport via PEP:Pyr PTS | Phosphoenolpyruvate [cytosol_0] + N-Acetyl-D-glucosamine [extracellular_0] ⇌ Pyruvate [cytosol_0] + N-Acetyl-D-glucosamine 6-phosphate [cytosol_0] | several | - | Photobacterium_phosphoreum_A12_bc58__testmultiplegenomes.RAST.CDS.1435 or Photobacterium_phosphoreum_A12_bc58__testmultiplegenomes.RAST.CDS.4013 | -
arbutin transport via PEP:Pyr PTS | Phosphoenolpyruvate [cytosol_0] + Ursin [extracellular_0] ⇌ Pyruvate [cytosol_0] + Arbutin-6P [cytosol_0] | several | - | Photobacterium_phosphoreum_A12_bc58__testmultiplegenomes.RAST.CDS.4013 or Photobacterium_phosphoreum_A12_bc58__testmultiplegenomes.RAST.CDS.1435 | -
D-sorbitol transport via PEP:Pyr PTS (periplasm) | Phosphoenolpyruvate [cytosol_0] + Sorbitol [extracellular_0] ⇌ Pyruvate [cytosol_0] + Sorbitol 6-phosphate [cytosol_0] | several | - | Photobacterium_phosphoreum_A12_bc58__testmultiplegenomes.RAST.CDS.1435 or Photobacterium_phosphoreum_A12_bc58__testmultiplegenomes.RAST.CDS.4013 | -
D-mannose transport via PEP:Pyr PTS | Phosphoenolpyruvate [cytosol_0] + D-Mannose [extracellular_0] ⇌ Pyruvate [cytosol_0] + D-mannose-6-phosphate [cytosol_0] | several | - | (Photobacterium_phosphoreum_A12_bc58__testmultiplegenomes.RAST.CDS.1435 or Photobacterium_phosphoreum_A12_bc58__testmultiplegenomes.RAST.CDS.4013) or (Photobacterium_phosphoreum_A12_bc58__testmultiplegenomes.RAST.CDS.3191 or Photobacterium_phosphoreum_A12_bc58__testmultiplegenomes.RAST.CDS.3190 or Photobacterium_phosphoreum_A12_bc58__testmultiplegenomes.RAST.CDS.3192) or (Photobacterium_phosphoreum_A12_bc58__testmultiplegenomes.RAST.CDS.3190 or Photobacterium_phosphoreum_A12_bc58__testmultiplegenomes.RAST.CDS.3192 or Photobacterium_phosphoreum_A12_bc58__testmultiplegenomes.RAST.CDS.3191) or (Photobacterium_phosphoreum_A12_bc58__testmultiplegenomes.RAST.CDS.3191 or Photobacterium_phosphoreum_A12_bc58__testmultiplegenomes.RAST.CDS.3192 or Photobacterium_phosphoreum_A12_bc58__testmultiplegenomes.RAST.CDS.3190) | -
trehalose transport via PEP:Pyr PTS | Phosphoenolpyruvate [cytosol_0] + TRHL [extracellular_0] ⇌ Pyruvate [cytosol_0] + Trehalose 6-phosphate [cytosol_0] | several | - | Photobacterium_phosphoreum_A12_bc58__testmultiplegenomes.RAST.CDS.1435 or Photobacterium_phosphoreum_A12_bc58__testmultiplegenomes.RAST.CDS.4013 | -
cellobiose transport via PEP:Pyr PTS | Phosphoenolpyruvate [cytosol_0] + CELB [extracellular_0] ⇌ Pyruvate [cytosol_0] + cellobiose 6-phoshate [cytosol_0] | several | - | Photobacterium_phosphoreum_A12_bc58__testmultiplegenomes.RAST.CDS.4407 | -
N-acetylmuramate transport via PEP:Pyr PTS (periplasm) | Phosphoenolpyruvate [cytosol_0] + N-Acetylmuramate [extracellular_0] ⇌ Pyruvate [cytosol_0] + MurNAc 6-phosphate [cytosol_0] | several | - | Photobacterium_phosphoreum_A12_bc58__testmultiplegenomes.RAST.CDS.4615 or Photobacterium_phosphoreum_A12_bc58__testmultiplegenomes.RAST.CDS.4615 | -
Mannose-6-phosphate transport via phosphate antiport (periplasm) | 2 Phosphate [cytosol_0] + D-mannose-6-phosphate [extracellular_0] ⇌ 2 Phosphate [extracellular_0] + D-mannose-6-phosphate [cytosol_0] | several | - | Photobacterium_phosphoreum_A12_bc58__testmultiplegenomes.RAST.CDS.4054 | -
Glucose-6-phosphate transport via phosphate antiport | 2 Phosphate [cytosol_0] + D-glucose-6-phosphate [extracellular_0] ⇌ 2 Phosphate [extracellular_0] + D-glucose-6-phosphate [cytosol_0] | several | - | Photobacterium_phosphoreum_A12_bc58__testmultiplegenomes.RAST.CDS.4054 | -
phosphate transport inout via three Na plus symporter | Phosphate [extracellular_0] + 3 Na+ [extracellular_0] → Phosphate [cytosol_0] + 3 Na+ [cytosol_0] | several | 2.A.58.-.- | Photobacterium_phosphoreum_A12_bc58__testmultiplegenomes.RAST.CDS.1159 or Photobacterium_phosphoreum_A12_bc58__testmultiplegenomes.RAST.CDS.1158 | -
sulfate transport in via proton symport | Sulfate [extracellular_0] + H+ [extracellular_0] ⇌ Sulfate [cytosol_0] + H+ [cytosol_0] | several | 2.A.53.-.- | Photobacterium_phosphoreum_A12_bc58__testmultiplegenomes.RAST.CDS.1583 or Photobacterium_phosphoreum_A12_bc58__testmultiplegenomes.RAST.CDS.2892 or Photobacterium_phosphoreum_A12_bc58__testmultiplegenomes.RAST.CDS.3320 or Photobacterium_phosphoreum_A12_bc58__testmultiplegenomes.RAST.CDS.2893 | -
O2 transport via diffusion | O2 [extracellular_0] → O2 [cytosol_0] | several | - | unknown gene | -
Nitrate reductase cytochrome-c type (2 protons translocated) | 3 H+ [extracellular_0] + Nitrate [cytosol_0] + Cytochrome-C-red [cytosol_0] → H2O [cytosol_0] + Nitrite [cytosol_0] + Cytochrome-C-ox [cytosol_0] | several | - | (Photobacterium_phosphoreum_A12_bc58__testmultiplegenomes.RAST.CDS.2678 or Photobacterium_phosphoreum_A12_bc58__testmultiplegenomes.RAST.CDS.1600) or Photobacterium_phosphoreum_A12_bc58__testmultiplegenomes.RAST.CDS.1428 or Photobacterium_phosphoreum_A12_bc58__testmultiplegenomes.RAST.CDS.1427 or (Photobacterium_phosphoreum_A12_bc58__testmultiplegenomes.RAST.CDS.1424 or Photobacterium_phosphoreum_A12_bc58__testmultiplegenomes.RAST.CDS.1425 or Photobacterium_phosphoreum_A12_bc58__testmultiplegenomes.RAST.CDS.1426) or (Photobacterium_phosphoreum_A12_bc58__testmultiplegenomes.RAST.CDS.1596 or Photobacterium_phosphoreum_A12_bc58__testmultiplegenomes.RAST.CDS.1595) or (Photobacterium_phosphoreum_A12_bc58__testmultiplegenomes.RAST.CDS.1599 or Photobacterium_phosphoreum_A12_bc58__testmultiplegenomes.RAST.CDS.2677) | -
CO2 transporter via diffusion | CO2 [extracellular_0] ⇌ CO2 [cytosol_0] | several | - | unknown gene | -
Methane Transport | Methane [extracellular_0] ⇌ Methane [cytosol_0] | several | - | unknown gene | -
Proton sodium antiport | 2 H+ [cytosol_0] + Na+ [extracellular_0] ⇌ 2 H+ [extracellular_0] + Na+ [cytosol_0] | several | - | Photobacterium_phosphoreum_A12_bc58__testmultiplegenomes.RAST.CDS.2270 or Photobacterium_phosphoreum_A12_bc58__testmultiplegenomes.RAST.CDS.3302 or Photobacterium_phosphoreum_A12_bc58__testmultiplegenomes.RAST.CDS.3621 or Photobacterium_phosphoreum_A12_bc58__testmultiplegenomes.RAST.CDS.3621 or Photobacterium_phosphoreum_A12_bc58__testmultiplegenomes.RAST.CDS.692 or (Photobacterium_phosphoreum_A12_bc58__testmultiplegenomes.RAST.CDS.1702 and Photobacterium_phosphoreum_A12_bc58__testmultiplegenomes.RAST.CDS.2190) or Photobacterium_phosphoreum_A12_bc58__testmultiplegenomes.RAST.CDS.1702 or (Photobacterium_phosphoreum_A12_bc58__testmultiplegenomes.RAST.CDS.652 or Photobacterium_phosphoreum_A12_bc58__testmultiplegenomes.RAST.CDS.653) or Photobacterium_phosphoreum_A12_bc58__testmultiplegenomes.RAST.CDS.1160 or Photobacterium_phosphoreum_A12_bc58__testmultiplegenomes.RAST.CDS.1532 or (Photobacterium_phosphoreum_A12_bc58__testmultiplegenomes.RAST.CDS.1529 or Photobacterium_phosphoreum_A12_bc58__testmultiplegenomes.RAST.CDS.1530) or Photobacterium_phosphoreum_A12_bc58__testmultiplegenomes.RAST.CDS.1533 or Photobacterium_phosphoreum_A12_bc58__testmultiplegenomes.RAST.CDS.1531 or Photobacterium_phosphoreum_A12_bc58__testmultiplegenomes.RAST.CDS.3909 or (Photobacterium_phosphoreum_A12_bc58__testmultiplegenomes.RAST.CDS.207 or Photobacterium_phosphoreum_A12_bc58__testmultiplegenomes.RAST.CDS.206) or (Photobacterium_phosphoreum_A12_bc58__testmultiplegenomes.RAST.CDS.3931 or Photobacterium_phosphoreum_A12_bc58__testmultiplegenomes.RAST.CDS.3932) | -
hydrogen transport via diffusion (extracellular to periplasm) | H2 [cytosol_0] ⇌ H2 [extracellular_0] | several | - | unknown gene | -
H2Ot5 | H2O [extracellular_0] ⇌ H2O [cytosol_0] | several | - | Photobacterium_phosphoreum_A12_bc58__testmultiplegenomes.RAST.CDS.2794 or Photobacterium_phosphoreum_A12_bc58__testmultiplegenomes.RAST.CDS.2793 | -
D galactose transport via ABC system | H2O [cytosol_0] + ATP [cytosol_0] + Galactose [extracellular_0] → ADP [cytosol_0] + Phosphate [cytosol_0] + H+ [cytosol_0] + Galactose [cytosol_0] | several | - | Photobacterium_phosphoreum_A12_bc58__testmultiplegenomes.RAST.CDS.3452 or Photobacterium_phosphoreum_A12_bc58__testmultiplegenomes.RAST.CDS.3451 or Photobacterium_phosphoreum_A12_bc58__testmultiplegenomes.RAST.CDS.3450 | -
D-galactose transport in via proton symport | H+ [extracellular_0] + Galactose [extracellular_0] ⇌ H+ [cytosol_0] + Galactose [cytosol_0] | several | - | Photobacterium_phosphoreum_A12_bc58__testmultiplegenomes.RAST.CDS.3693 or (Photobacterium_phosphoreum_A12_bc58__testmultiplegenomes.RAST.CDS.4120 or Photobacterium_phosphoreum_A12_bc58__testmultiplegenomes.RAST.CDS.4121) | -
Transport of succinate extracellular | Succinate [extracellular_0] + H+ [extracellular_0] ⇌ Succinate [cytosol_0] + H+ [cytosol_0] | several | 2.A.56.-.- | (Photobacterium_phosphoreum_A12_bc58__testmultiplegenomes.RAST.CDS.1877 or Photobacterium_phosphoreum_A12_bc58__testmultiplegenomes.RAST.CDS.1878) or Photobacterium_phosphoreum_A12_bc58__testmultiplegenomes.RAST.CDS.2896 or (Photobacterium_phosphoreum_A12_bc58__testmultiplegenomes.RAST.CDS.858 or Photobacterium_phosphoreum_A12_bc58__testmultiplegenomes.RAST.CDS.857) | -
4-Hydroxybenzoate transport via proton symport | H+ [extracellular_0] + 4-Hydroxybenzoate [extracellular_0] ⇌ H+ [cytosol_0] + 4-Hydroxybenzoate [cytosol_0] | several | - | Photobacterium_phosphoreum_A12_bc58__testmultiplegenomes.RAST.CDS.4103 or Photobacterium_phosphoreum_A12_bc58__testmultiplegenomes.RAST.CDS.4101 or Photobacterium_phosphoreum_A12_bc58__testmultiplegenomes.RAST.CDS.4102 | -
L-methionine R-oxide transport via ABC system | H2O [cytosol_0] + ATP [cytosol_0] + L-methionine R-oxide [extracellular_0] → ADP [cytosol_0] + Phosphate [cytosol_0] + H+ [cytosol_0] + L-methionine R-oxide [cytosol_0] | several | - | Photobacterium_phosphoreum_A12_bc58__testmultiplegenomes.RAST.CDS.3337 and Photobacterium_phosphoreum_A12_bc58__testmultiplegenomes.RAST.CDS.3338 | -
Lead (Pb+2) ABC transporter | H2O [cytosol_0] + ATP [cytosol_0] + Pb [cytosol_0] → ADP [cytosol_0] + Phosphate [cytosol_0] + H+ [cytosol_0] + Pb [extracellular_0] | several | - | Photobacterium_phosphoreum_A12_bc58__testmultiplegenomes.RAST.CDS.3247 or Photobacterium_phosphoreum_A12_bc58__testmultiplegenomes.RAST.CDS.3248 or Photobacterium_phosphoreum_A12_bc58__testmultiplegenomes.RAST.CDS.2845 | -
phosphate ABC transporter permease protein | PPi [cytosol_0] + H+ [cytosol_0] → PPi [extracellular_0] + H+ [extracellular_0] | several | - | Photobacterium_phosphoreum_A12_bc58__testmultiplegenomes.RAST.CDS.1018 or Photobacterium_phosphoreum_A12_bc58__testmultiplegenomes.RAST.CDS.1019 | -
Transport of putrescine extracellular | H+ [extracellular_0] + Putrescine [extracellular_0] → H+ [cytosol_0] + Putrescine [cytosol_0] | several | - | Photobacterium_phosphoreum_A12_bc58__testmultiplegenomes.RAST.CDS.539 or Photobacterium_phosphoreum_A12_bc58__testmultiplegenomes.RAST.CDS.531 or Photobacterium_phosphoreum_A12_bc58__testmultiplegenomes.RAST.CDS.537 or Photobacterium_phosphoreum_A12_bc58__testmultiplegenomes.RAST.CDS.534 or Photobacterium_phosphoreum_A12_bc58__testmultiplegenomes.RAST.CDS.538 or Photobacterium_phosphoreum_A12_bc58__testmultiplegenomes.RAST.CDS.1813 or Photobacterium_phosphoreum_A12_bc58__testmultiplegenomes.RAST.CDS.1814 | -
putrescine/ornithine antiporter (periplasm) | Ornithine [cytosol_0] + Putrescine [extracellular_0] ⇌ Ornithine [extracellular_0] + Putrescine [cytosol_0] | several | - | Photobacterium_phosphoreum_A12_bc58__testmultiplegenomes.RAST.CDS.1814 or Photobacterium_phosphoreum_A12_bc58__testmultiplegenomes.RAST.CDS.1813 or Photobacterium_phosphoreum_A12_bc58__testmultiplegenomes.RAST.CDS.538 or Photobacterium_phosphoreum_A12_bc58__testmultiplegenomes.RAST.CDS.534 or Photobacterium_phosphoreum_A12_bc58__testmultiplegenomes.RAST.CDS.531 or Photobacterium_phosphoreum_A12_bc58__testmultiplegenomes.RAST.CDS.537 or Photobacterium_phosphoreum_A12_bc58__testmultiplegenomes.RAST.CDS.539 | -
arginine/ornithine antiporter (periplasm) | L-Arginine [extracellular_0] + Ornithine [cytosol_0] ⇌ L-Arginine [cytosol_0] + Ornithine [extracellular_0] | several | - | Photobacterium_phosphoreum_A12_bc58__testmultiplegenomes.RAST.CDS.1046 or Photobacterium_phosphoreum_A12_bc58__testmultiplegenomes.RAST.CDS.4535 or Photobacterium_phosphoreum_A12_bc58__testmultiplegenomes.RAST.CDS.2475 or Photobacterium_phosphoreum_A12_bc58__testmultiplegenomes.RAST.CDS.1272 | -
ARGt2 | H+ [extracellular_0] + L-Arginine [extracellular_0] ⇌ L-Arginine [cytosol_0] + H+ [cytosol_0] | several | - | unknown gene | -
Cadmium translocating P type ATPase | H2O [cytosol_0] + ATP [cytosol_0] + Cd2+ [cytosol_0] → ADP [cytosol_0] + Phosphate [cytosol_0] + H+ [cytosol_0] + Cd2+ [extracellular_0] | several | 3.6.3.3, 3.6.3.46, 3.A.3.-.- | Photobacterium_phosphoreum_A12_bc58__testmultiplegenomes.RAST.CDS.2845 or Photobacterium_phosphoreum_A12_bc58__testmultiplegenomes.RAST.CDS.3247 or Photobacterium_phosphoreum_A12_bc58__testmultiplegenomes.RAST.CDS.3248 | -
Cob(1)alamin transport via ABC system (periplasm) | H2O [cytosol_0] + ATP [cytosol_0] + Cbl [extracellular_0] → ADP [cytosol_0] + Phosphate [cytosol_0] + H+ [cytosol_0] + Cbl [cytosol_0] | several | 3.6.3.33 | Photobacterium_phosphoreum_A12_bc58__testmultiplegenomes.RAST.CDS.798 or Photobacterium_phosphoreum_A12_bc58__testmultiplegenomes.RAST.CDS.1106 or Photobacterium_phosphoreum_A12_bc58__testmultiplegenomes.RAST.CDS.2036 or Photobacterium_phosphoreum_A12_bc58__testmultiplegenomes.RAST.CDS.2037 | -
Succintate transport via proton symport (3 H) | Succinate [extracellular_0] + 3 H+ [extracellular_0] → Succinate [cytosol_0] + 3 H+ [cytosol_0] | several | - | Photobacterium_phosphoreum_A12_bc58__testmultiplegenomes.RAST.CDS.2896 or (Photobacterium_phosphoreum_A12_bc58__testmultiplegenomes.RAST.CDS.857 or Photobacterium_phosphoreum_A12_bc58__testmultiplegenomes.RAST.CDS.858) | -
Urea-ABC transport | H2O [cytosol_0] + ATP [cytosol_0] + Urea [extracellular_0] → ADP [cytosol_0] + Phosphate [cytosol_0] + H+ [cytosol_0] + Urea [cytosol_0] | several | - | Photobacterium_phosphoreum_A12_bc58__testmultiplegenomes.RAST.CDS.2999 or Photobacterium_phosphoreum_A12_bc58__testmultiplegenomes.RAST.CDS.3002 or Photobacterium_phosphoreum_A12_bc58__testmultiplegenomes.RAST.CDS.2998 or Photobacterium_phosphoreum_A12_bc58__testmultiplegenomes.RAST.CDS.2997 or (Photobacterium_phosphoreum_A12_bc58__testmultiplegenomes.RAST.CDS.3000 or Photobacterium_phosphoreum_A12_bc58__testmultiplegenomes.RAST.CDS.3001) | -
calcium transport in/out via proton antiporter | Ca2+ [cytosol_0] + H+ [extracellular_0] ⇌ Ca2+ [extracellular_0] + H+ [cytosol_0] | several | 2.A.19.-.- | Photobacterium_phosphoreum_A12_bc58__testmultiplegenomes.RAST.CDS.241 | -
glycerol-3-phosphate transport in via proton symport | H+ [extracellular_0] + Glycerol-3-phosphate [extracellular_0] ⇌ H+ [cytosol_0] + Glycerol-3-phosphate [cytosol_0] | several | - | Photobacterium_phosphoreum_A12_bc58__testmultiplegenomes.RAST.CDS.502 | -
L-arabinose transport via proton symport | H+ [extracellular_0] + L-Arabinose [extracellular_0] ⇌ H+ [cytosol_0] + L-Arabinose [cytosol_0] | several | - | Photobacterium_phosphoreum_A12_bc58__testmultiplegenomes.RAST.CDS.3693 | -
Branched chain amino acid:H+ symporter (Leucine) | H+ [extracellular_0] + L-Leucine [extracellular_0] ⇌ H+ [cytosol_0] + L-Leucine [cytosol_0] | several | - | Photobacterium_phosphoreum_A12_bc58__testmultiplegenomes.RAST.CDS.825 | -
oligopeptide transporting ATPase | H2O [cytosol_0] + ATP [cytosol_0] + Cys-Gly [extracellular_0] → ADP [cytosol_0] + Phosphate [cytosol_0] + H+ [cytosol_0] + Cys-Gly [cytosol_0] | several | 3.6.3.23, 3.A.1.5.- | Photobacterium_phosphoreum_A12_bc58__testmultiplegenomes.RAST.CDS.573 or Photobacterium_phosphoreum_A12_bc58__testmultiplegenomes.RAST.CDS.575 or Photobacterium_phosphoreum_A12_bc58__testmultiplegenomes.RAST.CDS.576 | -
nickel transport via ABC system | H2O [cytosol_0] + ATP [cytosol_0] + Ni2+ [extracellular_0] → ADP [cytosol_0] + Phosphate [cytosol_0] + H+ [cytosol_0] + Ni2+ [cytosol_0] | several | 3.6.3.24, 7.2.2.i | Photobacterium_phosphoreum_A12_bc58__testmultiplegenomes.RAST.CDS.3995 or Photobacterium_phosphoreum_A12_bc58__testmultiplegenomes.RAST.CDS.574 | -
potassium irreversible transport via proton symporter | H+ [extracellular_0] + K+ [extracellular_0] ⇌ H+ [cytosol_0] + K+ [cytosol_0] | several | 2.A.37.-.- | (Photobacterium_phosphoreum_A12_bc58__testmultiplegenomes.RAST.CDS.672 or Photobacterium_phosphoreum_A12_bc58__testmultiplegenomes.RAST.CDS.673) or Photobacterium_phosphoreum_A12_bc58__testmultiplegenomes.RAST.CDS.4110 or (Photobacterium_phosphoreum_A12_bc58__testmultiplegenomes.RAST.CDS.597 or Photobacterium_phosphoreum_A12_bc58__testmultiplegenomes.RAST.CDS.670 or Photobacterium_phosphoreum_A12_bc58__testmultiplegenomes.RAST.CDS.671) | -
NMN permease (periplasm) | Nicotinamide ribonucleotide [extracellular_0] ⇌ Nicotinamide ribonucleotide [cytosol_0] | several | - | Photobacterium_phosphoreum_A12_bc58__testmultiplegenomes.RAST.CDS.4489 | -
nonpolar amino acid transporting ATPase | H2O [cytosol_0] + ATP [cytosol_0] + L-Methionine [extracellular_0] → ADP [cytosol_0] + Phosphate [cytosol_0] + L-Methionine [cytosol_0] + H+ [cytosol_0] | several | 3.6.3.22 | (Photobacterium_phosphoreum_A12_bc58__testmultiplegenomes.RAST.CDS.3337 and Photobacterium_phosphoreum_A12_bc58__testmultiplegenomes.RAST.CDS.3338) or (Photobacterium_phosphoreum_A12_bc58__testmultiplegenomes.RAST.CDS.3336 or Photobacterium_phosphoreum_A12_bc58__testmultiplegenomes.RAST.CDS.3809 or Photobacterium_phosphoreum_A12_bc58__testmultiplegenomes.RAST.CDS.3335) | -
zinc transport via ABC system | H2O [cytosol_0] + ATP [cytosol_0] + Zn2+ [extracellular_0] → ADP [cytosol_0] + Phosphate [cytosol_0] + Zn2+ [cytosol_0] + H+ [cytosol_0] | several | 3.A.1.15.-, 7.2.2.s | (Photobacterium_phosphoreum_A12_bc58__testmultiplegenomes.RAST.CDS.1675 or Photobacterium_phosphoreum_A12_bc58__testmultiplegenomes.RAST.CDS.3744) or (Photobacterium_phosphoreum_A12_bc58__testmultiplegenomes.RAST.CDS.3745 or Photobacterium_phosphoreum_A12_bc58__testmultiplegenomes.RAST.CDS.1673) or ((Photobacterium_phosphoreum_A12_bc58__testmultiplegenomes.RAST.CDS.3746 or Photobacterium_phosphoreum_A12_bc58__testmultiplegenomes.RAST.CDS.1674) and Photobacterium_phosphoreum_A12_bc58__testmultiplegenomes.RAST.CDS.3879) | -
Hexadecanoate transport via proton symport | H+ [extracellular_0] + Palmitate [extracellular_0] ⇌ H+ [cytosol_0] + Palmitate [cytosol_0] | several | - | Photobacterium_phosphoreum_A12_bc58__testmultiplegenomes.RAST.CDS.1542 or Photobacterium_phosphoreum_A12_bc58__testmultiplegenomes.RAST.CDS.2549 or Photobacterium_phosphoreum_A12_bc58__testmultiplegenomes.RAST.CDS.1541 or Photobacterium_phosphoreum_A12_bc58__testmultiplegenomes.RAST.CDS.2981 or Photobacterium_phosphoreum_A12_bc58__testmultiplegenomes.RAST.CDS.2550 | -
Transport of deoxycytidine extracellular | H+ [extracellular_0] + Deoxycytidine [extracellular_0] ⇌ H+ [cytosol_0] + Deoxycytidine [cytosol_0] | several | - | Photobacterium_phosphoreum_A12_bc58__testmultiplegenomes.RAST.CDS.1215 or Photobacterium_phosphoreum_A12_bc58__testmultiplegenomes.RAST.CDS.3373 or Photobacterium_phosphoreum_A12_bc58__testmultiplegenomes.RAST.CDS.2744 or Photobacterium_phosphoreum_A12_bc58__testmultiplegenomes.RAST.CDS.4364 or Photobacterium_phosphoreum_A12_bc58__testmultiplegenomes.RAST.CDS.2705 or Photobacterium_phosphoreum_A12_bc58__testmultiplegenomes.RAST.CDS.2704 | -

Subsystem: Transport